Lipoprotein biosynthesis (N-acyl transfer) in Microvirga lotononidis

Class: Protein modification. Proteins placed by automatic annotation (unreviewed entries).

Member: apolipoprotein N-acyltransferase (EC 2.3.1.269). Genes: lnt (MicloDRAFT_00016850, I4YZ21)
  N-terminal S-1,2-diacyl-sn-glyceryl-L-cysteinyl-[lipoprotein] + a glycerophospholipid = N-acyl-S-1,2-diacyl-sn-glyceryl-L-cysteinyl-[lipoprotein] + a 2-acyl-sn-glycero-3-phospholipid + H(+) [RHEA:48228]
